A KEGG organism pathway
Organism: Roseimaritima ulvae (Prokaryotes > Bacteria > Planctomycetota > Roseimaritima)
The steps and any description are KEGG's general ones. This genome's genes are matched to them by orthology.

Reaction sequence 1:
Step 1: Sulfate <=> Adenylyl sulfate. ATP + Sulfate <=> Diphosphate + Adenylyl sulfate (R00529, EC 2.7.7.4). Catalysed by bifunctional enzyme CysN/CysC: cysNC (UC8_37700); sulfate adenylyltransferase subunit 2: cysD (UC8_37690).
Step 2: Adenylyl sulfate => 3'-Phosphoadenylyl sulfate. ATP + Adenylyl sulfate <=> ADP + 3'-Phosphoadenylyl sulfate (R00509, EC 2.7.1.25). Catalysed by adenylylsulfate kinase: cysC (UC8_22240); bifunctional enzyme CysN/CysC: cysNC.
Step 3: 3'-Phosphoadenylyl sulfate => Sulfite. Thioredoxin + 3'-Phosphoadenylyl sulfate <=> Thioredoxin disulfide + Sulfite + Adenosine 3',5'-bisphosphate (R02021, EC 1.8.4.8). Catalysed by phosphoadenosine phosphosulfate reductase: cysH (UC8_47400).
Step 4: Sulfite <=> Hydrogen sulfide. Hydrogen sulfide + 3 NADP+ + 3 H2O <=> Sulfite + 3 NADPH + 3 H+ (R00858, EC 1.8.1.2). Catalysed by sulfite reductase (NADPH) flavoprotein alpha-component: cysJ (UC8_50670). Alternatively: Hydrogen sulfide + 6 Oxidized ferredoxin + 3 H2O <=> Sulfite + 6 Reduced ferredoxin + 6 H+ (R00859, EC 1.8.7.1). Catalysed by sulfite reductase (ferredoxin): cysI_1 (UC8_32480), sir_1 (UC8_39950).

Reaction sequence 2:
Step 1: L-Serine => O-Acetyl-L-serine. L-Serine + Acetyl-CoA <=> O-Acetyl-L-serine + CoA (R00586, EC 2.3.1.30). Catalysed by serine O-acetyltransferase: cysE (UC8_04970).
Step 2: O-Acetyl-L-serine + Hydrogen sulfide => L-Cysteine. O-Acetyl-L-serine + Hydrogen sulfide <=> L-Cysteine + Acetate (R00897, EC 2.5.1.47). Catalysed by cysteine synthase: cysK1 (UC8_46870).

Further reactions:
* 3'-Phosphoadenylyl sulfate => Adenylyl sulfate. 3'-Phosphoadenylyl sulfate + H2O <=> Adenylyl sulfate + Orthophosphate (R00508, EC 3.1.3.7). Catalysed by bifunctional oligoribonuclease and PAP phosphatase NrnA: UC8_49950.
* O-Succinyl-L-homoserine + Hydrogen sulfide => Succinate + L-Homocysteine. O-Succinyl-L-homoserine + Hydrogen sulfide <=> L-Homocysteine + Succinate (R01288, EC 2.5.1.48). Catalysed by cystathionine gamma-synthase: mdeA (UC8_03060).

The pathway described above: Sulfur metabolism - Roseimaritima ulvae
KEGG pathway rul00920
Class: Metabolism > Energy metabolism

Sulfur is an essential element for life and the metabolism of organic sulfur compounds plays an important role in the global sulfur cycle. Sulfur occurs in various oxidation states ranging from +6 in sulfate to -2 in sulfide (H2S). Sulfate reduction can occur in both an energy consuming assimilatory pathway and an energy producing dissimilatory pathway. The assimilatory pathway, which is found in a wide range of organisms, produces reduced sulfur compounds for the biosynthesis of S-containing amino acids and does not lead to direct excretion of sulfide. In the dissimilatory pathway, which is restricted to obligatory anaerobic bacterial and archaeal lineages, sulfate (or sulfur) is the terminal electron acceptor of the respiratory chain producing large quantities of inorganic sulfide. Both pathways start from the activation of sulfate by reaction with ATP to form adenylyl sulfate (APS). In the assimilatory pathway APS is converted to 3'-phosphoadenylyl sulfate (PAPS) and then reduced to sulfite, and sulfite is further reduced to sulfide by the assimilatory sulfite reductase. In the dissimilatory pathway APS is directly reduced to sulfite, and sulfite is further reduced to sulfide by the dissimilatory sulfite reductase. The capacity for oxidation of sulfur is quite widespread among bacteria and archaea, comprising phototrophs and chemolithoautotrophs. The SOX (sulfur-oxidation) system is a well-known sulfur oxidation pathway and is found in both photosynthetic and non-photosynthetic sulfur-oxidizing bacteria. Green sulfur bacteria and purple sulfur bacteria carry out anoxygenic photosynthesis with reduced sulfur compounds such as sulfide and elemental sulfur, as well as thiosulfate (in some species with the SOX system), as the electron donor for photoautotrophic growth. In some chemolithoautotrophic sulfur oxidizers (such as Thiobacillus denitrificans), it has been suggested that dissimilatory sulfur reduction enzymes operate in the reverse direction, forming a sulfur oxidation pathway from sulfite to APS and then to sulfate.

Modules complete in this genome:
* Cysteine biosynthesis, serine => cysteine (M00021)
* Assimilatory sulfate reduction, sulfate => H2S (M00176)
